EMBL GEMs Turicella otitidis ATCC 51513: Folate Metabolism
Organism: Turicella otitidis ATCC 51513
10 reactions and 8 genes.
The model file names no subsystems; reactions are grouped by the subsystem or pathway that their identifiers have in BiGG, VMH, KEGG or MetaCyc, so a group may be only a fragment of its pathway.

reaction | equation | compartment | EC | gene rule | PMID
FOLR2: Folate reductase | NADPH + Folate -> 7,8-Dihydrofolate + NADP+ | cytosol | 1.5.1.3 | WP_004600953.1 | -
FTHFLi: Formate-tetrahydrofolate ligase | ATP + Formate + 5,6,7,8-Tetrahydrofolate -> 10-Formyltetrahydrofolate + ADP + Phosphate | cytosol | 6.3.4.3 | WP_004600551.1 | -
MTHFC: Methenyltetrahydrofolate cyclohydrolase | H2O + 5,10-Methenyltetrahydrofolate <-> 10-Formyltetrahydrofolate + H+ | cytosol | 3.5.4.9 | WP_004600551.1 or WP_004601086.1 | -
GCALDD: Glycolaldehyde dehydrogenase | Glycolaldehyde + H2O + NAD+ -> Glycolate + 2 H+ + NADH | cytosol | 1.2.1.21 | WP_004600898.1 | -
GLYCL: Glycine Cleavage System | Glycine + NAD+ + 5,6,7,8-Tetrahydrofolate -> CO2 + 5,10-Methylenetetrahydrofolate + NADH + Ammonium | cytosol | 2.1.2.10 | WP_004600185.1 | -
MTHFD: Methylenetetrahydrofolate dehydrogenase (NADP) | 5,10-Methylenetetrahydrofolate + NADP+ <-> 5,10-Methenyltetrahydrofolate + NADPH | cytosol | 1.5.1.5 | WP_004601086.1 | -
MTHFD2i: Methylenetetrahydrofolate dehydrogenase  NAD | 5,10-Methylenetetrahydrofolate + NAD+ -> 5,10-Methenyltetrahydrofolate + NADH | cytosol | 1.5.1.15 | WP_004601086.1 | -
MTHFR3: 5 10 methylenetetrahydrofolatereductase  NADPH | 2 H+ + 5,10-Methylenetetrahydrofolate + NADPH -> 5-Methyltetrahydrofolate + NADP+ | cytosol | 1.5.1.20 | WP_004600575.1 | -
HPPK: 2-amino-4-hydroxy-6-hydroxymethyldihydropteridine diphosphokinase | ATP + 2 Amino 4 hydroxy 6 hydroxymethyl 7 8 dihydropteridine -> AMP + H+ + 2 Amino 4 hydroxy 6 hydroxymethyl 7 8 dihydropteridine diphosphate | cytosol | - | WP_004601232.1 | -
FOLD3: Dihydropteroate synthase | 4-Aminobenzoate + 2 Amino 4 hydroxy 6 hydroxymethyl 7 8 dihydropteridine diphosphate -> Dihydropteroate + Diphosphate | cytosol | 2.5.1.15 | WP_004601234.1 | -

Genes: WP_004601234.1, WP_004600953.1, WP_004600551.1, WP_004600898.1, WP_004600185.1, WP_004601232.1, WP_004601086.1, WP_004600575.1